Alanine and Aspartate Metabolism in Microbacterium hydrocarbonoxydans SA35
Subsystem of EMBL GEMs Microbacterium hydrocarbonoxydans SA35, a genome-scale metabolic model of Microbacterium hydrocarbonoxydans SA35. It holds 6 reactions and 11 genes.
The model file names no subsystems; reactions are grouped by the subsystem or pathway that their identifiers have in BiGG, VMH, KEGG or MetaCyc, so a group may be only a fragment of its pathway.

1. Alanine racemase, EC 5.1.1.1
   L-Alanine <-> D-Alanine  (cytosol)
   Genes: WP_045256833.1 or WP_045257939.1 or WP_052676443.1

2. L-alanine transaminase, EC 2.6.1.2
   2-Oxoglutarate + L-Alanine <-> L-Glutamate + Pyruvate  (cytosol)
   Genes: WP_045259258.1

3. Aspartate transaminase, EC 2.6.1.1
   2-Oxoglutarate + L-Aspartate <-> L-Glutamate + Oxaloacetate  (cytosol)
   Genes: WP_045256192.1 or WP_045256864.1 or WP_045258946.1 or WP_045259028.1

4. E L-alanine-alpha-keto acid aminotransferase, EC 2.6.1.12
   L-Alanine + Oxaloacetate <-> L-Aspartate + Pyruvate  (cytosol)
   Genes: WP_045257414.1

5. L-aspartate oxidase, EC 1.4.3.2
   L-Aspartate + H2O + O2 -> Hydrogen peroxide + Ammonium + Oxaloacetate  (cytosol)
   Genes: WP_045259045.1

6. L-aspartase, EC 4.3.1.1
   L-Aspartate -> Fumarate + Ammonium  (cytosol)
   Genes: WP_045258827.1